A KEGG organism pathway
Organism: Bacillus freudenreichii (Prokaryotes > Bacteria > Bacilli > Bacillus)
The steps and any description are KEGG's general ones. This genome's genes are matched to them by orthology.

## Reaction sequence 1 (genes listed for only part of it)
1) GTP => Formamidopyrimidine nucleoside triphosphate. GTP + H2O <=> Formamidopyrimidine nucleoside triphosphate (R00428, EC 3.5.4.16). Catalysed by GTP cyclohydrolase IA: folE_1 (NCTC4823_00192), folE_2 (NCTC4823_02029).
2) Formamidopyrimidine nucleoside triphosphate => 2,5-Diaminopyrimidine nucleoside triphosphate. Formamidopyrimidine nucleoside triphosphate + H2O <=> 2,5-Diaminopyrimidine nucleoside triphosphate + Formate (R05046, EC 3.5.4.16). Catalysed by GTP cyclohydrolase IA: folE_1, folE_2.
3) 2,5-Diaminopyrimidine nucleoside triphosphate <=> 2,5-Diamino-6-(5'-triphosphoryl-3',4'-trihydroxy-2'-oxopentyl)-amino-4-oxopyrimidine (R05048, EC 3.5.4.16). Catalysed by GTP cyclohydrolase IA: folE_1, folE_2.
4) 2,5-Diamino-6-(5'-triphosphoryl-3',4'-trihydroxy-2'-oxopentyl)-amino-4-oxopyrimidine => 7,8-Dihydroneopterin 3'-triphosphate. 7,8-Dihydroneopterin 3'-triphosphate + H2O <=> 2,5-Diamino-6-(5'-triphosphoryl-3',4'-trihydroxy-2'-oxopentyl)-amino-4-oxopyrimidine (R04639, EC 3.5.4.16). Catalysed by GTP cyclohydrolase IA: folE_1, folE_2.
5) 7,8-Dihydroneopterin 3'-triphosphate => Dihydroneopterin phosphate. Reaction R04638. No gene is listed for this step.
6) Dihydroneopterin phosphate => 7,8-Dihydroneopterin. Reaction R04621. No gene is listed for this step.
- Alternative to steps 5-6: 7,8-Dihydroneopterin 3'-triphosphate => 7,8-Dihydroneopterin. 7,8-Dihydroneopterin 3'-triphosphate + 3 H2O <=> 7,8-Dihydroneopterin + 3 Orthophosphate (R04620, EC 3.1.3.1). Catalysed by alkaline phosphatase: phoB_1 (NCTC4823_00480), phoB_2 (NCTC4823_00483).
7) 7,8-Dihydroneopterin => 6-(Hydroxymethyl)-7,8-dihydropterin. 7,8-Dihydroneopterin <=> Glycolaldehyde + 6-(Hydroxymethyl)-7,8-dihydropterin (R03504, EC 4.1.2.25). Catalysed by 7,8-dihydroneopterin aldolase/epimerase/oxygenase: folA (NCTC4823_04137).
8) 6-(Hydroxymethyl)-7,8-dihydropterin => 6-Hydroxymethyl-7,8-dihydropterin diphosphate. ATP + 6-(Hydroxymethyl)-7,8-dihydropterin <=> AMP + 6-Hydroxymethyl-7,8-dihydropterin diphosphate (R03503, EC 2.7.6.3). Catalysed by 2-amino-4-hydroxy-6-hydroxymethyldihydropteridine diphosphokinase: folK (NCTC4823_04136).
9) From the product of step 7: 6-(Hydroxymethyl)-7,8-dihydropterin => Dihydropteroate. 6-(Hydroxymethyl)-7,8-dihydropterin + 4-Aminobenzoate <=> Dihydropteroate + H2O (R03066, EC 2.5.1.15). Catalysed by dihydropteroate synthase: folP (NCTC4823_04138).
10) From the product of step 8: 6-Hydroxymethyl-7,8-dihydropterin diphosphate => Dihydropteroate. 6-Hydroxymethyl-7,8-dihydropterin diphosphate + 4-Aminobenzoate <=> Diphosphate + Dihydropteroate (R03067, EC 2.5.1.15). Catalysed by dihydropteroate synthase: folP.
11) Dihydropteroate => Dihydrofolate. ATP + Dihydropteroate + L-Glutamate <=> ADP + Orthophosphate + Dihydrofolate (R02237, EC 6.3.2.12, 6.3.2.17). Catalysed by dihydrofolate synthase / folylpolyglutamate synthase: fgs (NCTC4823_01503).
12) Dihydrofolate <=> Tetrahydrofolate. Tetrahydrofolate + NAD+ <=> Dihydrofolate + NADH + H+ (R00936, EC 1.5.1.3). Catalysed by dihydrofolate reductase: dfrA (NCTC4823_02096). Alternatively: Tetrahydrofolate + NADP+ <=> Dihydrofolate + NADPH + H+ (R00939, EC 1.5.1.3). Catalysed by dihydrofolate reductase: dfrA.

## Reaction sequence 2
1) GTP => Formamidopyrimidine nucleoside triphosphate. Reaction R00428 (folE_1, folE_2), as in step 1 of reaction sequence 1.
2) Formamidopyrimidine nucleoside triphosphate => 2,5-Diaminopyrimidine nucleoside triphosphate. Reaction R05046 (folE_1, folE_2), as in step 2 of reaction sequence 1.
3) 2,5-Diaminopyrimidine nucleoside triphosphate => 2,5-Diamino-6-(5'-triphosphoryl-3',4'-trihydroxy-2'-oxopentyl)-amino-4-oxopyrimidine. Reaction R05048 (folE_1, folE_2), as in step 3 of reaction sequence 1.
4) 2,5-Diamino-6-(5'-triphosphoryl-3',4'-trihydroxy-2'-oxopentyl)-amino-4-oxopyrimidine => 7,8-Dihydroneopterin 3'-triphosphate. Reaction R04639 (folE_1, folE_2), as in step 4 of reaction sequence 1.
5) 7,8-Dihydroneopterin 3'-triphosphate => 6-Carboxy-5,6,7,8-tetrahydropterin. 7,8-Dihydroneopterin 3'-triphosphate + H2O <=> 6-Carboxy-5,6,7,8-tetrahydropterin + Acetaldehyde + Triphosphate (R09959, EC 4.1.2.50). Catalysed by 6-pyruvoyltetrahydropterin/6-carboxytetrahydropterin synthase: queD (NCTC4823_01601).
6) 6-Carboxy-5,6,7,8-tetrahydropterin => 7-Carboxy-7-carbaguanine. 6-Carboxy-5,6,7,8-tetrahydropterin <=> 7-Carboxy-7-carbaguanine + Ammonia (R10002, EC 4.3.99.3). Catalysed by 7-carboxy-7-deazaguanine synthase: queE (NCTC4823_01602).
7) 7-Carboxy-7-carbaguanine => 7-Cyano-7-carbaguanine. 2 ATP + Ammonia + 7-Carboxy-7-carbaguanine <=> 2 AMP + 2 Diphosphate + 7-Cyano-7-carbaguanine (R09978, EC 6.3.4.20). Catalysed by 7-cyano-7-deazaguanine synthase: queC (NCTC4823_01600).
8) 7-Cyano-7-carbaguanine => 7-Aminomethyl-7-carbaguanine. 7-Aminomethyl-7-carbaguanine + 2 NADP+ <=> 7-Cyano-7-carbaguanine + 2 NADPH + 2 H+ (R07605, EC 1.7.1.13). Catalysed by 7-cyano-7-deazaguanine reductase: queF (NCTC4823_03009).

## Further reactions
- GTP => 2,5-Diamino-6-(5-phospho-D-ribosylamino)pyrimidin-4(3H)-one. GTP + 4 H2O <=> Formate + 2,5-Diamino-6-(5-phospho-D-ribosylamino)pyrimidin-4(3H)-one + 2 Orthophosphate (R00425, EC 3.5.4.25). Catalysed by 3,4-dihydroxy 2-butanone 4-phosphate synthase / GTP cyclohydrolase II: ribBA (NCTC4823_02869).
- 7,8-Dihydroneopterin 3'-triphosphate => 6-Pyruvoyltetrahydropterin. 7,8-Dihydroneopterin 3'-triphosphate <=> 6-Pyruvoyltetrahydropterin + Triphosphate (R04286, EC 4.2.3.12). Catalysed by 6-pyruvoyltetrahydropterin/6-carboxytetrahydropterin synthase: queD.
- GTP => (8S)-3',8-Cyclo-7,8-dihydroguanosine 5'-triphosphate. GTP + S-Adenosyl-L-methionine + Reduced acceptor <=> (8S)-3',8-Cyclo-7,8-dihydroguanosine 5'-triphosphate + 5'-Deoxyadenosine + L-Methionine + Acceptor (R09394, EC 4.1.99.22). Catalysed by GTP 3',8-cyclase: moaA (NCTC4823_02299).
- (8S)-3',8-Cyclo-7,8-dihydroguanosine 5'-triphosphate => Precursor Z. (8S)-3',8-Cyclo-7,8-dihydroguanosine 5'-triphosphate + H2O <=> Precursor Z + Diphosphate (R11372, EC 4.6.1.17). Catalysed by cyclic pyranopterin monophosphate synthase: moaC (NCTC4823_03567).
- 7,8-Dihydroneopterin => 7,8-Dihydroxanthopterin. 7,8-Dihydroneopterin + Oxygen <=> 7,8-Dihydroxanthopterin + Formate + Glycolaldehyde (R11037, EC 1.13.11.81). Catalysed by 7,8-dihydroneopterin aldolase/epimerase/oxygenase: folA.
- 7,8-Dihydroneopterin <=> 7,8-Dihydromonapterin (R11073, EC 5.1.99.8). Catalysed by 7,8-dihydroneopterin aldolase/epimerase/oxygenase: folA.
- Dihydrofolate <=> Folate. Dihydrofolate + NAD+ <=> Folate + NADH + H+ (R02235, EC 1.5.1.3). Catalysed by dihydrofolate reductase: dfrA.
- Folate => Tetrahydrofolate. Tetrahydrofolate + 2 NAD+ <=> Folate + 2 NADH + 2 H+ (R00937, EC 1.5.1.3). Catalysed by dihydrofolate reductase: dfrA.
- Tetrahydrofolate <=> THF-L-glutamate. ATP + Tetrahydrofolate + L-Glutamate <=> ADP + Orthophosphate + THF-L-glutamate (R00942, EC 6.3.2.17). Catalysed by dihydrofolate synthase / folylpolyglutamate synthase: fgs.
- Folate => Tetrahydrofolate. Tetrahydrofolate + 2 NADP+ <=> Folate + 2 NADPH + 2 H+ (R00940, EC 1.5.1.3). Catalysed by dihydrofolate reductase: dfrA.
- Dihydrofolate <=> Folate. Dihydrofolate + NADP+ <=> Folate + NADPH + H+ (R02236, EC 1.5.1.3). Catalysed by dihydrofolate reductase: dfrA.
- 4a-Hydroxytetrahydrobiopterin => Dihydrobiopterin. 4a-Hydroxytetrahydrobiopterin <=> Dihydrobiopterin + H2O (R04734, EC 4.2.1.96). Catalysed by 4a-hydroxytetrahydrobiopterin dehydratase: NCTC4823_00318.
- 7,8-Dihydrobiopterin => Tetrahydrobiopterin. Tetrahydrobiopterin + NADP+ <=> 7,8-Dihydrobiopterin + NADPH + H+ (R11765, EC 1.5.1.3). Catalysed by dihydrofolate reductase: dfrA.
- 4-Amino-4-deoxychorismate => 4-Aminobenzoate. 4-Amino-4-deoxychorismate <=> 4-Aminobenzoate + Pyruvate (R05553, EC 4.1.3.38). Catalysed by 4-amino-4-deoxychorismate lyase: dat_2 (NCTC4823_03023).
- Chorismate => 4-Amino-4-deoxychorismate. Chorismate + 2 L-Glutamine + H2O <=> 4-Amino-4-deoxychorismate + 2 L-Glutamate + Ammonia (R12939, EC 2.6.1.123). Catalysed by 4-amino-4-deoxychorismate synthase (2-amino-4-deoxychorismate-forming) component II: pabA (NCTC4823_03024); 4-amino-4-deoxychorismate synthase (2-amino-4-deoxychorismate-forming) component I: pabB (NCTC4823_03025).
- THF-polyglutamate <=> THF-polyglutamate. ATP + THF-polyglutamate(n) + L-Glutamate <=> ADP + Orthophosphate + THF-polyglutamate(n+1) (R04241, EC 6.3.2.17). Catalysed by dihydrofolate synthase / folylpolyglutamate synthase: fgs.

## Compounds on the reference map, across all species
GTP; Tetrahydrofolate; 5-Phospho-alpha-D-ribose 1-diphosphate; 4-Hydroxybenzoate; Chorismate; Glycolaldehyde; Dihydrobiopterin; Tetrahydrobiopterin; Dihydrofolate; Folate; 4-Aminobenzoate; Sepiapterin; Dihydropteroate; 5,6,7,8-Tetrahydromethanopterin; 6-(Hydroxymethyl)-7,8-dihydropterin; 2,5-Diamino-6-(5-phospho-D-ribosylamino)pyrimidin-4(3H)-one; Pyrimidodiazepine; 7,8-Dihydrobiopterin; THF-polyglutamate; 6-Pyruvoyltetrahydropterin; 6-Lactoyl-5,6,7,8-tetrahydropterin; 6-Hydroxymethyl-7,8-dihydropterin diphosphate; 7,8-Dihydroneopterin; 7,8-Dihydroneopterin 3'-triphosphate; Formamidopyrimidine nucleoside triphosphate; 2,5-Diaminopyrimidine nucleoside triphosphate; Molybdopterin; Dihydroneopterin phosphate; Neopterin; 7,8-Dihydromethanopterin; 2,5-Diamino-6-(5'-triphosphoryl-3',4'-trihydroxy-2'-oxopentyl)-amino-4-oxopyrimidine; Biopterin; THF-L-glutamate; 4-Amino-4-deoxychorismate; 4a-Hydroxytetrahydrobiopterin; 7-Cyano-7-carbaguanine; 7-Aminomethyl-7-carbaguanine; Molybdoenzyme molybdenum cofactor; Precursor Z; Tetrahydrosarcinapterin; Adenylated molybdopterin; Guanylyl molybdenum cofactor; 6-Carboxy-5,6,7,8-tetrahydropterin; 7-Carboxy-7-carbaguanine; L-threo-Tetrahydrobiopterin; 4-(beta-D-Ribofuranosyl)aniline 5'-phosphate; N-[(7,8-Dihydropterin-6-yl)methyl]-4-(beta-D-ribofuranosyl)aniline 5'-phosphate; 7,8-Dihydroneopterin 2'-phosphate; 7,8-Dihydroneopterin 2',3'-cyclic phosphate; 5,6,7,8-Tetrahydromonapterin; 7,8-Dihydromonapterin; 7,8-Dihydroxanthopterin; 7,8-Dihydromonapterin 3'-triphosphate; 4-(beta-D-Ribofuranosyl)phenol 5'-phosphate; (8S)-3',8-Cyclo-7,8-dihydroguanosine 5'-triphosphate; Cytidylyl molybdenum cofactor; Thio-molybdenum cofactor; 6-(1'-Hydroxy-2'-oxopropyl)-tetrahydropterin

The pathway described above: Folate biosynthesis - Bacillus freudenreichii
KEGG pathway bfd00790
Class: Metabolism > Metabolism of cofactors and vitamins

## Modules complete in this genome
- Tetrahydrofolate biosynthesis, GTP => THF (M00126)
- Molybdenum cofactor biosynthesis, GTP => molybdenum cofactor (M00880)
- PreQ1 biosynthesis, GTP => 7-Aminomethyl-7-deazaguanine (M00988)

## Related pathways
- Purine metabolism; Benzoate degradation; Phenylalanine, tyrosine and tryptophan biosynthesis; One carbon pool by folate; Methane metabolism
